MapMan bin: Protein modification > lipidation > glycophosphatidylinositol (GPI) anchor addition > GPI pre-assembly > mannosyltransferase-II (PIG-V)
Species: Oryza sativa ssp. indica
Database: MapMan bin assignment (PLAZA 5.0)
Identifier: 18.3.4.1.4
Parent bin: Protein modification > lipidation > glycophosphatidylinositol (GPI) anchor addition > GPI pre-assembly

Genes assigned to this bin (1):
- OsR498G1221664300.01
